Organism: Fomitopsis schrenkii. Proteins placed by automatic annotation (unreviewed entries).

Other members. Genes: FOMPIDRAFT_1164351 (S8E2U3)

Pathway: biotin biosynthesis (cofactor biosynthesis) in Fomitopsis schrenkii.
